Siroheme biosynthesis in Acrocarpospora pleiomorpha

Class: Porphyrin-containing compound metabolism. Proteins placed by automatic annotation (unreviewed entries).

Sub-pathway: sirohydrochlorin from precorrin-2
Step 1 of 1: precorrin-2 dehydrogenase (EC 1.3.1.76). Genes: Aple_080300 (A0A5M3XZZ9)
  precorrin-2 + NAD(+) = sirohydrochlorin + NADH + 2 H(+) [RHEA:15613]
